Organism: Mus musculus (translated from human by orthology)

Regulation collected from pathway and interaction resources:
Hnf1b (Hepatocyte nuclear factor 1-beta) acts on [this gene product] [SPIKE; PMID 16793932]
Atf1 (Cyclic AMP-dependent transcription factor ATF-1) induces transcription of [this gene product] [ExTRI, GEREDB, TRRUST, DoRothEA confidence D; PMID 16809478]
Creb1 (Cyclic AMP-responsive element-binding protein 1) induces transcription of [this gene product] [ExTRI, GEREDB, NTNU.Curated, TRRUST, DoRothEA confidence D; PMID 16809478]

Target: Slc22a8
Identifier: O88909
Protein name: Organic anion transporter 3